Putrescine biosynthesis I

Organism: Picea abies
Source: Plant Reactome R-PAB-1119447; GO: obsolete putrescine biosynthetic process from arginine (GO:0033388)

Inferred computationally, by protein orthology, from the curated rice pathway; names of forms and residue numbers follow that pathway's proteins.

Part of: Amine and polyamine biosynthesis

Steps:

Reaction 1: Arginine decarboxylase
L-Arg => CO2 + AGM
Compartment: cytosol
Catalyst: MA_8291837g0010, arginine decarboxylase activity (EC 4.1.1.19)
Where:
  L-Arg = L-argininium(1+)
  AGM = agmatinium(2+)
Leads on, in another pathway, to: Agmatine deiminase (in Putrescine biosynthesis II)

Members (1): MA_8291837g0010